sucrose biosynthesis I (from photosynthesis)

Organism: Amborella trichopoda
Source: AmborellaCyc enzyme list, placed on PMN pathways by enzyme name (computationally predicted pathway/genome database)

Reactions in order:
1. 3-phospho-D-glycerate + ATP <=> 3-phospho-D-glyceroyl phosphate + ADP (EC 2.7.2.3; PHOSGLYPHOS-RXN)
   enzyme: phosphoglycerate kinase, encoded by V1.0_SCAFFOLD00062.192, V1.0_SCAFFOLD00062.199, V1.0_SCAFFOLD00072.87
2. H+ + 3-phospho-D-glyceroyl phosphate + NADH <=> D-glyceraldehyde 3-phosphate + phosphate + NAD+ (EC 1.2.1.12; GAPOXNPHOSPHN-RXN)
   enzyme: glyceraldehyde-3-phosphate dehydrogenase, encoded by V1.0_SCAFFOLD00016.302, V1.0_SCAFFOLD00177.21, V1.0_SCAFFOLD00177.22, V1.0_SCAFFOLD00177.23, V1.0_SCAFFOLD00177.24, V1.0_SCAFFOLD00032.283, V1.0_SCAFFOLD00044.119, V1.0_SCAFFOLD00779.1, V1.0_SCAFFOLD00039.188
3. glycerone phosphate + D-glyceraldehyde 3-phosphate <=> β-D-fructofuranose 1,6-bisphosphate (EC 4.1.2.13; F16ALDOLASE-RXN)
   enzyme: fructose-bisphosphate aldolase, encoded by V1.0_SCAFFOLD00040.204, V1.0_SCAFFOLD00001.161, V1.0_SCAFFOLD00017.60, V1.0_SCAFFOLD00026.109, V1.0_SCAFFOLD00331.1, V1.0_SCAFFOLD04017.1, V1.0_SCAFFOLD00011.90, V1.0_SCAFFOLD00091.13, V1.0_SCAFFOLD00061.159
4. β-D-fructofuranose 1,6-bisphosphate + H2O => β-D-fructofuranose 6-phosphate + phosphate (EC 3.1.3.11; F16BDEPHOS-RXN; location: periplasm (sensu Gram-negative Bacteria), cytosol)
   enzyme: fructose-1,6-bisphosphatase, encoded by V1.0_SCAFFOLD00025.153, V1.0_SCAFFOLD00029.249, V1.0_SCAFFOLD00030.21, V1.0_SCAFFOLD00033.227
5. β-D-fructofuranose 6-phosphate <=> α-D-glucose 6-phosphate (EC 5.3.1.9; PGLUCISOM-RXN)
   enzyme: glucose-6-phosphate isomerase, encoded by V1.0_SCAFFOLD00111.63, V1.0_SCAFFOLD00135.20
[UDP-α-D-glucose biosynthesis I]
6. D-glucopyranose 6-phosphate <=> α-D-glucopyranose 1-phosphate (EC 5.4.2.2; PHOSPHOGLUCMUT-RXN)
   enzyme: phosphoglucomutase, encoded by V1.0_SCAFFOLD00106.20, V1.0_SCAFFOLD00001.187, V1.0_SCAFFOLD00148.23, V1.0_SCAFFOLD00010.123
7. α-D-glucopyranose 1-phosphate + UTP + H+ <=> UDP-α-D-glucose + diphosphate (EC 2.7.7.64, 2.7.7.9; GLUC1PURIDYLTRANS-RXN)
   no enzyme is linked to this step in the database
8. UDP-α-D-glucose + β-D-fructofuranose 6-phosphate => sucrose 6F-phosphate + UDP + H+ (EC 2.4.1.14; SUCROSE-PHOSPHATE-SYNTHASE-RXN)
   enzyme: sucrose phosphate synthase, encoded by V1.0_SCAFFOLD00099.85, V1.0_SCAFFOLD00033.176
   follows step 4
9. sucrose 6F-phosphate + H2O => sucrose + phosphate (EC 3.1.3.24; SUCROSE-PHOSPHATASE-RXN)
   enzyme: sucrose phosphate phosphatase, encoded by V1.0_SCAFFOLD00004.165

Genes (34): V1.0_SCAFFOLD00062.192, V1.0_SCAFFOLD00062.199, V1.0_SCAFFOLD00072.87, V1.0_SCAFFOLD00016.302, V1.0_SCAFFOLD00177.21, V1.0_SCAFFOLD00177.22, V1.0_SCAFFOLD00177.23, V1.0_SCAFFOLD00177.24, V1.0_SCAFFOLD00032.283, V1.0_SCAFFOLD00044.119, V1.0_SCAFFOLD00779.1, V1.0_SCAFFOLD00039.188, V1.0_SCAFFOLD00040.204, V1.0_SCAFFOLD00001.161, V1.0_SCAFFOLD00017.60, V1.0_SCAFFOLD00026.109, V1.0_SCAFFOLD00331.1, V1.0_SCAFFOLD04017.1, V1.0_SCAFFOLD00011.90, V1.0_SCAFFOLD00091.13, V1.0_SCAFFOLD00061.159, V1.0_SCAFFOLD00025.153, V1.0_SCAFFOLD00029.249, V1.0_SCAFFOLD00030.21, V1.0_SCAFFOLD00033.227, V1.0_SCAFFOLD00111.63, V1.0_SCAFFOLD00135.20, V1.0_SCAFFOLD00106.20, V1.0_SCAFFOLD00001.187, V1.0_SCAFFOLD00148.23, V1.0_SCAFFOLD00010.123, V1.0_SCAFFOLD00099.85, V1.0_SCAFFOLD00033.176, V1.0_SCAFFOLD00004.165

Identifier: SUCSYN-PWY
Synonyms: sucrose biosynthesis I (from Calvin cycle intermediates); sucrose biosynthesis I
Pathway class: Sucrose Biosynthesis
Sub-pathways: UDP-α-D-glucose biosynthesis I
Linked pathways: glycerone phosphate -> Calvin-Benson-Bassham cycle; 3-phospho-D-glycerate -> Calvin-Benson-Bassham cycle
Expected taxonomic range: Cyanobacteriota; Viridiplantae
Evidence in the reference record: experimental
References: PMID 21253566, 15012202

Summary (from the reference record of this pathway):
Triose phosphate, the product of photosynthetic carbon fixation, is transported from the chloroplast into the cytoplasm. In the cytoplasm, it is transformed to hexose phosphate by enzymes of the gluconeogenesis pathway. These hexoses are used in sucrose biosynthesis in the cytoplasm. Sucrose is thus the principal product of carbon fixation during photosynthesis. It is the form in which most fixed organic carbon is translocated from photosynthetic tissue to non-photosynthetic organs. Sucrose provides substrates for storage glycosides such as starch and fructans. Storage glycosides including sucrose are mobilized and utilized during seed germination and plant growth. The last step of sucrose biosynthesis involves the enzymatic reaction of either sucrose-6-phosphate phosphorylase, or sucrose synthase. The latter one was speculated not to be the case in vivo. Under most physiological conditions, sucrose synthase is usually assigned a role in sucrose cleavage rather than its synthesis.
